Monobactam biosynthesis - Corynebacterium marquesiae YSMAA1_1_H4
KEGG pathway cmau00261
Organism: Corynebacterium marquesiae YSMAA1_1_H4 (Prokaryotes > Bacteria > Actinomycetota > Mycobacteriales)
Projected from a reference pathway through KEGG orthologs, so not all of it need apply to this organism.
Only part of this genome's gene assignments is listed here.
Class: Metabolism > Biosynthesis of other secondary metabolites

## Reactions
* Sulfate => Adenylyl sulfate. ATP + Sulfate <=> Diphosphate + Adenylyl sulfate (R00529, EC 2.7.7.4). Catalysed by sulfate adenylyltransferase subunit 2: cysD (ACKFR3_06770).
* (2S,4S)-4-Hydroxy-2,3,4,5-tetrahydrodipicolinate => 2,3,4,5-Tetrahydrodipicolinate. 2,3,4,5-Tetrahydrodipicolinate + NAD+ + H2O <=> (2S,4S)-4-Hydroxy-2,3,4,5-tetrahydrodipicolinate + NADH + H+ (R04198, EC 1.17.1.8). Catalysed by 4-hydroxy-tetrahydrodipicolinate reductase: dapB (ACKFR3_10345).
* (2S,4S)-4-Hydroxy-2,3,4,5-tetrahydrodipicolinate => 2,3,4,5-Tetrahydrodipicolinate. 2,3,4,5-Tetrahydrodipicolinate + NADP+ + H2O <=> (2S,4S)-4-Hydroxy-2,3,4,5-tetrahydrodipicolinate + NADPH + H+ (R04199, EC 1.17.1.8). Catalysed by 4-hydroxy-tetrahydrodipicolinate reductase: dapB.
